Organism: Homo sapiens
Evidence: text mining, prediction, high-throughput screens or automatic expansion of pathway diagrams; not curated as such by hand

Text-mined or predicted regulation:
[this gene product] ([this gene product]) induces transcription of [this gene product] [ExTRI; PMID 14623893, 15604103, 20470391, 21602887, 8813721]
FOXI1 (Forkhead box protein I1) induces transcription of [this gene product] [ExTRI, GEREDB; PMID 12538519, 15188428, 15459102, 15604103]
DLX3 (Homeobox protein DLX-3) induces transcription of [this gene product] [GEREDB; PMID 15459102]
ESR1 (Estrogen receptor) regulates transcription of [this gene product] [HTRIdb, PAZAR, DoRothEA confidence D; PMID 18414489]
HNF1B (Hepatocyte nuclear factor 1-beta) induces transcription of [this gene product] [ExTRI; PMID 21281489]
LHX1 (LIM/homeobox protein Lhx1) induces transcription of [this gene product] [ExTRI; PMID 21281489]
OSR2 (Protein odd-skipped-related 2) induces transcription of [this gene product] [ExTRI; PMID 21281489]
PAX2 (Paired box protein Pax-2) induces transcription of [this gene product] [GEREDB; PMID 17166926]
PAX5 (Paired box protein Pax-5) induces transcription of [this gene product] [ExTRI; PMID 8521821]
TTF1 (Transcription termination factor 1) induces transcription of [this gene product] [ExTRI; PMID 9845675]
Transcription factors without a cited paper, each regulates transcription of [this gene product]: CEBPA, CTCF, E2F1, EGR1, ETS1, FOS, FOXA1, GATA3, HNF4A, SPI1, TFAP2C, TP53, ZNF263 [PAZAR, DoRothEA confidence D]; HNF4G, KLF6, NR1H2, PROX1, ZC3H8 [ReMap, DoRothEA confidence D]; NR3C1, SUZ12 [ENCODE-proximal]

Target: PAX8
Identifier: Q06710
Protein name: Paired box protein Pax-8